Path2Models BMID000000140952: Amino sugar and nucleotide sugar metabolism
Organism: Desulfotomaculum kuznetsovii (strain DSM 6115 / VKM B-1805 / 17)
27 reactions and 37 genes.
The model assigns no subsystems; reactions are grouped by the KEGG pathway of their KEGG reaction, so a group may be only a fragment of its pathway. Arrows are two-way because the pipeline did not curate directions.

1. GDP-mannose 4,6-hydro-lyase (GDP-4-dehydro-6-deoxy-D-mannose-forming), EC 4.2.1.47
   H2O + GDP-4-dehydro-6-deoxy-alpha-D-mannose(2-) ⇌ GDP-alpha-D-mannose  (intracellular)
   Genes: Desku_3528 or MetaCyc_GHV4_3581_MONOMER
   KEGG R00888

2. GTP:alpha-D-mannose-1-phosphate guanylyltransferase, EC 2.7.7.13
   H(+) + GTP + alpha-D-mannose 1-phosphate(2-) ⇌ diphosphate(3-) + GDP-alpha-D-mannose  (intracellular)
   Genes: Desku_1669 or Desku_1720 or MetaCyc_GHV4_1706_MONOMER or MetaCyc_GHV4_1757_MONOMER
   KEGG R00885

3. GDP:D-mannose-1-phosphate guanylyltransferase, EC 2.7.7.22
   H(+) + GDP-alpha-D-mannose + phosphate ⇌ H(+) + GDP(2-) + alpha-D-mannose 1-phosphate(2-)  (intracellular)
   Genes: Desku_1669 or Desku_1720
   KEGG R00883

4. D-mannose 6-phosphate 1,6-phosphomutase, EC 5.4.2.8
   alpha-D-mannose 1-phosphate(2-) ⇌ D-mannopyranose 6-phosphate(2-)  (intracellular)
   Genes: Desku_1669 or MetaCyc_GHV4_1706_MONOMER
   KEGG R01818

5. D-mannose-6-phosphate aldose-ketose-isomerase, EC 5.3.1.8
   beta-D-fructofuranose 6-phosphate(2-) ⇌ D-mannopyranose 6-phosphate(2-)  (intracellular)
   Genes: Desku_3301 or MetaCyc_GHV4_3353_MONOMER
   KEGG R00772, R01819

6. UTP:alpha-D-glucose-1-phosphate uridylyltransferase, EC 2.7.7.9
   H(+) + diphosphate(3-) + UDP-D-glucose(2-) ⇌ H(+) + UTP (3-) + alpha-D-glucose 1-phosphate(2-)  (intracellular)
   Genes: Desku_3368 or MetaCyc_GHV4_3421_MONOMER
   KEGG R00289

7. UDP-glucose:alpha-D-galactose-1-phosphate uridylyltransferase, EC 2.7.7.12
   alpha-D-galactose 1-phosphate(2-) + UDP-D-glucose(2-) ⇌ alpha-D-glucose 1-phosphate(2-) + UDP-alpha-D-galactose  (intracellular)
   Genes: Desku_1221 or MetaCyc_GHV4_1251_MONOMER
   KEGG R00955

8. alpha-D-Glucose 1-phosphate 1,6-phosphomutase, EC 5.4.2.10, 5.4.2.2, 5.4.2.5, 5.4.2.6, 5.4.2.8
   alpha-D-glucose 6-phosphate(2-) ⇌ alpha-D-glucose 1-phosphate(2-)  (intracellular)
   Genes: MetaCyc_GHV4_3417_MONOMER
   KEGG R00959

9. UDP-glucose 4-epimerase, EC 5.1.3.2
   UDP-D-glucose(2-) ⇌ UDP-alpha-D-galactose  (intracellular)
   Genes: Desku_3367 or MetaCyc_GHV4_3420_MONOMER
   KEGG R00291

10. UTP:alpha-D-galactose-1-phosphate uridylyltransferase, EC 2.7.7.10
   H(+) + diphosphate(3-) + UDP-alpha-D-galactose ⇌ H(+) + UTP (3-) + alpha-D-galactose 1-phosphate(2-)  (intracellular)
   Genes: Desku_1221
   KEGG R00502

11. UTP:N-acetyl-alpha-D-glucosamine-1-phosphate uridylyltransferase, EC 2.7.7.23
   H(+) + diphosphate(3-) + UDP-N-acetyl-alpha-D-glucosamine(2-) ⇌ H(+) + UTP (3-) + N-acetyl-alpha-D-glucosamine 1-phosphate(2-)  (intracellular)
   Genes: Desku_0158 or MetaCyc_GHV4_168_MONOMER
   KEGG R00416

12. Acetyl-CoA:D-glucosamine-1-phosphate N-acetyltransferase, EC 2.3.1.157
   H(+) + CoA + N-acetyl-alpha-D-glucosamine 1-phosphate(2-) ⇌ acetyl-CoA(4-) + alpha-D-glucosamine 1-phosphate(1-)  (intracellular)
   Genes: Desku_0158 or MetaCyc_GHV4_168_MONOMER
   KEGG R05332

13. D-Glucosamine 1-phosphate 1,6-phosphomutase, EC 5.4.2.10, 5.4.2.2
   alpha-D-glucosamine 1-phosphate(1-) ⇌ 2-ammonio-2-deoxy-D-glucopyranose 6-phosphate(1-)  (intracellular)
   Genes: Desku_2880 or MetaCyc_GHV4_2925_MONOMER or MetaCyc_GHV4_3417_MONOMER
   KEGG R02060

14. L-glutamine:D-fructose-6-phosphate isomerase (deaminating), EC 2.6.1.16
   L-glutamine zwitterion + beta-D-fructofuranose 6-phosphate(2-) ⇌ 2-ammonio-2-deoxy-D-glucopyranose 6-phosphate(1-) + L-glutamate  (intracellular)
   Genes: Desku_2879 or Desku_3003 or MetaCyc_GHV4_2924_MONOMER
   KEGG R00768

15. D-glucosamine-6-phosphate aminohydrolase (ketol isomerizing), EC 3.5.99.6
   H2O + 2-ammonio-2-deoxy-D-glucopyranose 6-phosphate(1-) ⇌ NH4(+) + beta-D-fructofuranose 6-phosphate(2-)  (intracellular)
   Genes: Desku_3003 or Desku_2879
   KEGG R00765

16. alpha-D-Glucose 6-phosphate ketol-isomerase, EC 5.3.1.9
   beta-D-fructofuranose 6-phosphate(2-) ⇌ alpha-D-glucose 6-phosphate(2-)  (intracellular)
   Genes: Desku_3301
   KEGG R02740

17. ATP:alpha-D-glucose 6-phosphotransferase, EC 2.7.1.1, 2.7.1.2
   H(+) + alpha-D-glucose 6-phosphate(2-) + ADP ⇌ ATP + alpha-D-glucose  (intracellular)
   Genes: Desku_3303
   KEGG R01786

18. Polyphosphate:D-glucose 6-phosphotransferase, EC 2.7.1.63
   an oligophosphate + alpha-D-glucose ⇌ an oligophosphate + alpha-D-glucose 6-phosphate(2-)  (intracellular)
   Genes: Desku_3303
   KEGG R02189

19. ATP:D-fructose 6-phosphotransferase, EC 2.7.1.1, 2.7.1.4
   H(+) + ADP + beta-D-fructofuranose 6-phosphate(2-) ⇌ beta-D-fructofuranose + ATP  (intracellular)
   Genes: MetaCyc_GHV4_3355_MONOMER
   KEGG R00760, R00867

20. UDP-N-acetyl-D-glucosamine 2-epimerase, EC 3.2.1.-, 3.2.1.183, 5.1.3.14
   H2O + UDP-N-acetyl-alpha-D-glucosamine(2-) ⇌ H(+) + UDP + N-acetyl-alpha-D-mannosamine  (intracellular)
   Genes: Desku_3431
   KEGG R00414

21. UDP-N-acetyl-D-glucosamine 2-epimerase, EC 5.1.3.14
   UDP-N-acetyl-alpha-D-glucosamine(2-) ⇌ UDP-N-acetyl-alpha-D-mannosamine  (intracellular)
   Genes: Desku_3431 or MetaCyc_GHV4_898_MONOMER or MetaCyc_GHV4_3484_MONOMER
   KEGG R00420

22. Phosphoenolpyruvate:UDP-N-acetyl-D-glucosamine 1-carboxyvinyl-transferase, EC 2.5.1.7
   UDP-N-acetyl-alpha-D-glucosamine(2-) + phosphoenolpyruvate ⇌ UDP-N-acetyl-3-O-(1-carboxylatovinyl)-alpha-D-glucosamine + phosphate  (intracellular)
   Genes: Desku_1158 or Desku_3496 or MetaCyc_GHV4_1188_MONOMER or MetaCyc_GHV4_3549_MONOMER
   KEGG R00660

23. UDP-N-acetylmuramate:NADP+ oxidoreductase, EC 1.1.1.158
   H(+) + NADH(2-) + UDP-N-acetyl-3-O-(1-carboxylatovinyl)-alpha-D-glucosamine ⇌ UDP-N-acetyl-alpha-D-muramate + NAD(+)  (intracellular)
   Genes: Desku_1157
   KEGG R03191

24. UDP-glucose:NAD+ 6-oxidoreductase, EC 1.1.1.22
   H2O + UDP-D-glucose(2-) + 2 NAD(+) ⇌ 3 H(+) + 2 NADH(2-) + UDP-alpha-D-glucuronate(3-)  (intracellular)
   Genes: Desku_1749 or MetaCyc_GHV4_1785_MONOMER
   KEGG R00286

25. UDP-glucuronate 4-epimerase, EC 5.1.3.6
   UDP-alpha-D-galacturonate ⇌ UDP-alpha-D-glucuronate(3-)  (intracellular)
   Genes: MetaCyc_GHV4_1784_MONOMER
   KEGG R01385

26. UDP-N-acetylmuramate:NADP+ oxidoreductase, EC 1.1.1.158
   H(+) + UDP-N-acetyl-3-O-(1-carboxylatovinyl)-alpha-D-glucosamine + NADPH ⇌ NADP(+) + UDP-N-acetyl-alpha-D-muramate  (intracellular)
   Genes: Desku_1157 or MetaCyc_GHV4_1187_MONOMER
   KEGG R03192

27. 2,3-diacetamido-2,3-dideoxy-alpha-D-glucuronate 2-epimerase, EC 5.1.3.23
   UDP-2,3-diacetamido-2,3-dideoxy-alpha-D-glucuronate ⇌ UDP-2,3-diacetamido-2,3-dideoxy-alpha-D-mannuronate  (intracellular)
   Genes: Desku_0874
   KEGG R09600